A KEGG organism pathway
Organism: Pelagibacterium flavum (Prokaryotes > Bacteria > Alphaproteobacteria > Pelagibacterium)
Projected from a reference pathway through KEGG orthologs, so not all of it need apply to this organism.

Reactions
  UDP-glucose <=> UDP-glucuronate. UDP-glucose + H2O + 2 NAD+ <=> UDP-glucuronate + 2 NADH + 2 H+ (R00286, EC 1.1.1.22). Catalysed by UDPglucose 6-dehydrogenase: OF122_01595, OF122_13665.
  D-Xylulose <=> D-Xylulose 5-phosphate. ATP + D-Xylulose <=> ADP + D-Xylulose 5-phosphate (R01639, EC 2.7.1.17). Catalysed by xylulokinase: xylB (OF122_00160).
  D-Glucose 1-phosphate => UDP-glucose. UTP + D-Glucose 1-phosphate <=> Diphosphate + UDP-glucose (R00289, EC 2.7.7.9). Catalysed by UTP--glucose-1-phosphate uridylyltransferase: galU (OF122_03890).
  D-Glucuronate <=> D-Fructuronate (R01482, EC 5.3.1.12). Catalysed by glucuronate isomerase: uxaC (OF122_04120).
  D-Fructuronate <=> D-Mannonate. D-Mannonate + NAD+ <=> D-Fructuronate + NADH + H+ (R02454, EC 1.1.1.57). Catalysed by fructuronate reductase: OF122_04130.
  D-Galacturonate <=> D-Tagaturonate (R01983, EC 5.3.1.12). Catalysed by glucuronate isomerase: uxaC.
  D-Tagaturonate => D-Altronate. D-Altronate + NAD+ <=> D-Tagaturonate + NADH + H+ (R02555, EC 1.1.1.58). Catalysed by tagaturonate reductase: OF122_13595.
  L-Xylulose <=> L-Lyxose (R01906, EC 5.3.1.-). Catalysed by L-rhamnose isomerase / sugar isomerase: rhaI (OF122_16605).
  D-Xylose => D-Xylonolactone. D-Xylose + NAD+ <=> D-Xylonolactone + NADH + H+ (R01429, EC 1.1.1.175). Catalysed by D-xylose 1-dehydrogenase: OF122_14650.
  D-Xylonate <=> 2-Dehydro-3-deoxy-D-xylonate. D-Xylonate <=> 2-Dehydro-3-deoxy-D-xylonate + H2O (R02429, EC 4.2.1.82). Catalysed by xylonate dehydratase: OF122_04000.
  2,5-Dioxopentanoate => 2-Oxoglutarate. 2,5-Dioxopentanoate + NADP+ + H2O <=> 2-Oxoglutarate + NADPH + H+ (R00264, EC 1.2.1.26). Catalysed by 2,5-dioxopentanoate dehydrogenase: OF122_12135.
  D-Xylose <=> D-Xylulose (R01432, EC 5.3.1.5). Catalysed by xylose isomerase: xylA (OF122_00165).
  D-Xylulose <=> D-Lyxose (R01898, EC 5.3.1.15). Catalysed by D-lyxose ketol-isomerase: OF122_14810.
  2-Dehydro-3-deoxy-D-gluconate <=> (4S)-4,6-Dihydroxy-2,5-dioxohexanoate. 2-Dehydro-3-deoxy-D-gluconate + NAD+ <=> (4S)-4,6-Dihydroxy-2,5-dioxohexanoate + NADH + H+ (R01542, EC 1.1.1.127). Catalysed by 2-dehydro-3-deoxy-D-gluconate 5-dehydrogenase: OF122_04895.
  D-Ribulose 5-phosphate <=> D-Xylulose 5-phosphate (R01529, EC 5.1.3.1). Catalysed by ribulose-phosphate 3-epimerase: rpe (OF122_08605).
  D-Ribulose <=> D-Ribulose 5-phosphate. ATP + D-Ribulose <=> ADP + D-Ribulose 5-phosphate (R01526, EC 2.7.1.47). Catalysed by D-ribulokinase: OF122_18030.

Name of this pathway: Pentose and glucuronate interconversions - Pelagibacterium flavum
KEGG pathway pem00040
Class: Metabolism > Carbohydrate metabolism
